Organism: Equus caballus

Ligands in cell-cell communication lists:
1. EDIL3: listed by ConnectomeDB2025; inferred from the human pair; PMID 19008446
2. F11R: listed by ConnectomeDB2025; inferred from the human pair; PMID 11812992, 15528364
3. ICAM1: listed by ConnectomeDB2025; inferred from the human pair; PMID 11353828, 15728350
4. ICAM2: listed by ConnectomeDB2025; inferred from the human pair; PMID 11353828, 15023143, 15728350
5. ICAM3: listed by ConnectomeDB2025; inferred from the human pair; PMID 11353828, 15728350, 7822326, 7905020
6. ICAM4: listed by ConnectomeDB2025; inferred from the human pair; PMID 15355350
7. ICAM5: listed by ConnectomeDB2025; inferred from the human pair; PMID 10741396, 8995416
8. ISG15: listed by ConnectomeDB2025; inferred from the human pair; PMID 29100055

Receptor: ITGAL